A KEGG organism pathway
Organism: Taylorella equigenitalis 14/56 (Prokaryotes > Bacteria > Betaproteobacteria > Taylorella)
The steps and any description are KEGG's general ones. This genome's genes are matched to them by orthology.

[Reactions]
D-Glucose 1-phosphate => UDP-glucose. UTP + D-Glucose 1-phosphate <=> Diphosphate + UDP-glucose (R00289, EC 2.7.7.9). Catalysed by UTP--glucose-1-phosphate uridylyltransferase: gtaB (KUK_1350).
D-Glucose 1-phosphate <=> D-Glucose 6-phosphate (R08639, EC 5.4.2.2). Catalysed by phosphomannomutase / phosphoglucomutase: KUK_0934.
D-Glucose 6-phosphate <=> D-Fructose 6-phosphate (R00771, EC 5.3.1.9). Catalysed by glucose-6-phosphate isomerase: pgi (KUK_1349).

This pathway is Starch and sucrose metabolism - Taylorella equigenitalis 14/56.
KEGG pathway teg00500
Class: Metabolism > Carbohydrate metabolism
